Complex: Predicted complex CAPRIN1-G3BP1-GIGYF2-PRRC2A
Organism: Homo sapiens
Complex Portal accession: CPX-18327

Components:
1. PRRC2A (Translational regulator PRRC2A, UniProt P48634)
2. G3BP1 (Ras GTPase-activating protein-binding protein 1, UniProt Q13283)
3. CAPRIN1 (Caprin-1, UniProt Q14444)
4. GIGYF2 (GRB10-interacting GYF protein 2, UniProt Q6Y7W6)

hu.MAP: huMAP3_01928.1
Evidence: machine learning method evidence used in automatic assertion (ECO:0008004)